# Cell wall organisation > sporopollenin > biosynthesis > fatty acyl-CoA reductase (MS2)

Organism: Citrus clementina
Source: MapMan bin assignment (PLAZA 5.0)

Genes assigned to this bin (4):
Ciclev10013412m.g, LOC18038381, LOC18039325, LOC18039453

Identifier: 21.8.1.4
Parent bin: Cell wall organisation > sporopollenin > biosynthesis
